# Mitochondrial ornithine transporter 2 (Mitochondrial ornithine transporter 1, Slc25a15, UniProt A0A0G2K309)

Organism: Rattus norvegicus

## Function
Ornithine-citrulline antiporter. Connects the cytosolic and the intramitochondrial reactions of the urea cycle by exchanging cytosolic ornithine with matrix citrulline. The stoichiometry is close to 1:1.

## Transport
L-Lysine: Cytoplasm => Mitochondrion; transporter in Mitochondrial Inner Membrane